# Sulfur relay system - Candidatus Rickettsiella viridis
KEGG pathway rvi04122
Organism: Candidatus Rickettsiella viridis (Prokaryotes > Bacteria > other Gammaproteobacteria > Rickettsiella)
Derived from the reference map by orthology, which does not show that the pathway is active here.
Class: Genetic Information Processing > Folding, sorting and degradation

## Interactions and regulation (reference wiring, genes placed by orthology)
  Key: -> activation, -| inhibition, => induced expression, =| repressed expression, --- binding, -+- dissociation, ..> indirect effect, -/- lost interaction, ... state change.
  tusE -> mnmA/RVIR1_14060 [mnmA] (binding/association)

## Genes
  RVIR1_14070: tRNA 5-methylaminomethyl-2-thiouridine synthase TusA [K04085; EC 2.8.1.-]
  tusE (RVIR1_14510): sulfurtransferase [K11179; EC 2.8.1.-]
  RVIR1_14060: tRNA methyl transferase-like protein [K00566; EC 2.8.1.13]
  mnmA (RVIR1_12940): tRNA-specific 2-thiouridylase MnmA [K00566; EC 2.8.1.13]
